Starch and sucrose metabolism - Ahniella affigens
KEGG pathway xba00500
Organism: Ahniella affigens (Prokaryotes > Bacteria > other Gammaproteobacteria > Ahniella)
The steps and any description are KEGG's general ones. This genome's genes are matched to them by orthology.
Class: Metabolism > Carbohydrate metabolism

Reactions
  D-Glucose 1-phosphate => UDP-glucose. UTP + D-Glucose 1-phosphate <=> Diphosphate + UDP-glucose (R00289, EC 2.7.7.9). Catalysed by UTP--glucose-1-phosphate uridylyltransferase: galU (C7S18_04915).
  Starch => D-Glucose 1-phosphate. Starch + Orthophosphate <=> Amylose + D-Glucose 1-phosphate (R02111, EC 2.4.1.1). Catalysed by pullulanase: C7S18_13190.
  D-Glucose 1-phosphate <=> D-Glucose 6-phosphate (R08639, EC 5.4.2.2). Catalysed by phosphomannomutase / phosphoglucomutase: C7S18_20435.
  D-Glucose => D-Glucose 6-phosphate. ATP + D-Glucose <=> ADP + D-Glucose 6-phosphate (R00299, EC 2.7.1.2). Catalysed by glucokinase: glk (C7S18_02245).
  D-Glucose 6-phosphate <=> D-Fructose 6-phosphate (R00771, EC 5.3.1.9). Catalysed by glucose-6-phosphate isomerase: C7S18_09130.
  Cellobiose => D-Glucose. Cellobiose + H2O <=> 2 D-Glucose (R00306, EC 3.2.1.21). Catalysed by beta-glucosidase: C7S18_17405.
  Cellodextrin => Cellobiose + D-Glucose. Cellodextrin + (n-2) H2O <=> (n-2) D-Glucose + Cellobiose (R02887, EC 3.2.1.21). Catalysed by beta-glucosidase: C7S18_17405.
  Maltose => D-Glucose. Maltose + H2O <=> 2 D-Glucose (R00028, EC 3.2.1.20). Catalysed by alpha-glucosidase: C7S18_13185, C7S18_14140.
  Starch <=> Cyclomaltodextrin (R11260, EC 2.4.1.19). Catalysed by cyclomaltodextrin glucanotransferase: C7S18_12640.
  Sucrose => D-Glucose + D-Fructose. Sucrose + H2O <=> D-Fructose + D-Glucose (R00801, EC 3.2.1.20). Catalysed by alpha-glucosidase: C7S18_13185, C7S18_14140.
  D-Fructose => D-Fructose 6-phosphate. ATP + D-Fructose <=> ADP + D-Fructose 6-phosphate (R00760, EC 2.7.1.4). Catalysed by fructokinase: C7S18_00855.
  beta-D-Glucoside => D-Glucose. beta-D-Glucoside + H2O <=> D-Glucose + ROH (R03527, EC 3.2.1.21). Catalysed by beta-glucosidase: C7S18_17405.
